Arginine biosynthesis - Paraburkholderia edwinii
KEGG pathway pew00220
Organism: Paraburkholderia edwinii (Prokaryotes > Bacteria > Betaproteobacteria > Paraburkholderia)
Genes are placed on KEGG's reference pathway by orthology. The organism may not use every step.
Class: Metabolism > Amino acid metabolism

Ornithine biosynthesis, glutamate => ornithine (module M00028, complete in this genome):
1) L-Glutamate => N-Acetyl-L-glutamate. Acetyl-CoA + L-Glutamate <=> CoA + N-Acetyl-L-glutamate (R00259, EC 2.3.1.1). Catalysed by glutamate N-acetyltransferase / amino-acid N-acetyltransferase: argJ (KZJ38_03920); amino-acid N-acetyltransferase: argA (KZJ38_14390).
2) N-Acetyl-L-glutamate => N-Acetyl-L-glutamate 5-phosphate. ATP + N-Acetyl-L-glutamate <=> ADP + N-Acetyl-L-glutamate 5-phosphate (R02649, EC 2.7.2.8). Catalysed by acetylglutamate kinase: argB (KZJ38_00610).
3) N-Acetyl-L-glutamate 5-phosphate => N-Acetyl-L-glutamate 5-semialdehyde. N-Acetyl-L-glutamate 5-semialdehyde + Orthophosphate + NADP+ <=> N-Acetyl-L-glutamate 5-phosphate + NADPH + H+ (R03443, EC 1.2.1.38). Catalysed by N-acetyl-gamma-glutamyl-phosphate reductase: argC (KZJ38_02740), argC (KZJ38_18300).
4) N-Acetyl-L-glutamate 5-semialdehyde => N-Acetylornithine. N-Acetylornithine + 2-Oxoglutarate <=> N-Acetyl-L-glutamate 5-semialdehyde + L-Glutamate (R02283, EC 2.6.1.11). Catalysed by acetylornithine/N-succinyldiaminopimelate aminotransferase: KZJ38_19495.
5) N-Acetylornithine => L-Ornithine. N-Acetylornithine + H2O <=> Acetate + L-Ornithine (R00669, EC 3.5.1.16). Catalysed by acetylornithine deacetylase: argE (KZJ38_10335), argE (KZJ38_23160). Alternatively: N-Acetylornithine + L-Glutamate <=> L-Ornithine + N-Acetyl-L-glutamate (R02282, EC 2.3.1.35). Catalysed by glutamate N-acetyltransferase / amino-acid N-acetyltransferase: argJ.

Arginine biosynthesis, ornithine => arginine (module M00844, complete in this genome):
1) Carbamoyl phosphate + L-Ornithine => L-Citrulline. Carbamoyl phosphate + L-Ornithine <=> Orthophosphate + L-Citrulline (R01398, EC 2.1.3.3). Catalysed by ornithine carbamoyltransferase: argF (KZJ38_19825), KZJ38_28330.
2) L-Citrulline + L-Aspartate => N-(L-Arginino)succinate. ATP + L-Citrulline + L-Aspartate <=> AMP + Diphosphate + N-(L-Arginino)succinate (R01954, EC 6.3.4.5). Catalysed by argininosuccinate synthase: KZJ38_19830.
3) N-(L-Arginino)succinate => L-Arginine + Fumarate. N-(L-Arginino)succinate <=> Fumarate + L-Arginine (R01086, EC 4.3.2.1). Catalysed by argininosuccinate lyase: argH (KZJ38_15415).

Ornithine-ammonia cycle (module M00978, partly present):
1) Ammonia => L-Glutamine. ATP + L-Glutamate + Ammonia <=> ADP + Orthophosphate + L-Glutamine (R00253, EC 6.3.1.2). Catalysed by glutamine synthetase: glnA (KZJ38_14350), KZJ38_34815.
2) L-Glutamine => Carbamoyl phosphate. 2 ATP + L-Glutamine + HCO3- + H2O <=> 2 ADP + Orthophosphate + L-Glutamate + Carbamoyl phosphate (R00575, EC 6.3.5.5). Catalysed by carbamoyl-phosphate synthase large subunit: carB (KZJ38_07645); carbamoyl-phosphate synthase small subunit: carA (KZJ38_07640).
3) Carbamoyl phosphate => L-Citrulline. Reaction R01398 (argF, KZJ38_28330), as in step 1 of module M00844.
4) L-Citrulline => N-(L-Arginino)succinate. Reaction R01954 (KZJ38_19830), as in step 2 of module M00844.
5) N-(L-Arginino)succinate => L-Arginine. Reaction R01086 (argH), as in step 3 of module M00844.
6) L-Arginine => CO2 + Ammonia. Reaction R13308. No gene is listed for this step.

Further reactions:
  N-Acetyl-L-citrulline => L-Citrulline. N-Acetyl-L-citrulline + H2O <=> Acetate + L-Citrulline (R09107, EC 3.5.1.16). Catalysed by acetylornithine deacetylase: argE.
  L-Glutamate <=> Ammonia. L-Glutamate + NAD+ + H2O <=> 2-Oxoglutarate + Ammonia + NADH + H+ (R00243, EC 1.4.1.2, 1.4.1.3). Catalysed by glutamate dehydrogenase (NAD(P)+): KZJ38_04380; glutamate dehydrogenase: KZJ38_35200.
  Ammonia <=> Carbamoyl phosphate. ATP + Ammonia + HCO3- <=> ADP + Carbamoyl phosphate + H2O (R00150, EC 2.7.2.2). Catalysed by carbamate kinase: arcC (KZJ38_28335).
  L-Glutamate <=> Ammonia. L-Glutamate + NADP+ + H2O <=> 2-Oxoglutarate + Ammonia + NADPH + H+ (R00248, EC 1.4.1.3). Catalysed by glutamate dehydrogenase (NAD(P)+): KZJ38_04380.
  L-Arginine <=> L-Citrulline. L-Arginine + H2O <=> L-Citrulline + Ammonia (R00552, EC 3.5.3.6). Catalysed by arginine deiminase: arcA (KZJ38_28325).
  L-Glutamine => Ammonia. L-Glutamine + H2O <=> L-Glutamate + Ammonia (R00256, EC 6.3.5.5). Catalysed by carbamoyl-phosphate synthase large subunit: carB; carbamoyl-phosphate synthase small subunit: carA.
  Urea <=> Urea-1-carboxylate. ATP + Urea + HCO3- <=> ADP + Orthophosphate + Urea-1-carboxylate (R00774, EC 6.3.4.6). Catalysed by urea/guanidine carboxylase: uca (KZJ38_14685).
  Urea-1-carboxylate => CO2. Urea-1-carboxylate + H2O <=> 2 CO2 + 2 Ammonia (R00005, EC 3.5.1.54). Catalysed by allophanate hydrolase: atzF (KZJ38_14680).
  Urea => Ammonia + HCO3-. Urea + 2 H2O <=> HCO3- + 2 Ammonia (R13420, EC 3.5.1.5). Catalysed by urease subunit alpha: ureC (KZJ38_15840); urease subunit beta: KZJ38_15835; urease subunit gamma: ureA (KZJ38_15830).
  2-Oxoglutarate => L-Glutamate. L-Alanine + 2-Oxoglutarate <=> Pyruvate + L-Glutamate (R00258, EC 2.6.1.2). Catalysed by alanine-synthesizing transaminase: KZJ38_09995.
  2-Oxoglutarate => L-Glutamate. L-Aspartate + 2-Oxoglutarate <=> Oxaloacetate + L-Glutamate (R00355, EC 2.6.1.1). Catalysed by aspartate aminotransferase: KZJ38_04425.

Modules complete in this genome:
  Ornithine biosynthesis, glutamate => ornithine (M00028)
  Arginine biosynthesis, ornithine => arginine (M00844)
